# Protein modification > glycosylation > N-linked glycosylation > paucimannosidic N-glycan formation

Organism: Oryza brachyantha
Source: MapMan bin assignment (PLAZA 5.0)

Protein modification > glycosylation > N-linked glycosylation > paucimannosidic N-glycan formation > beta-N-acetylhexosaminidase (HEXO) (5):
OB03G18950, OB05G11130, LOC102703737, OB07G25510, OB05G24490

Identifier: 18.1.1.7
Parent bin: Protein modification > glycosylation > N-linked glycosylation
Child terms with annotated genes: Protein modification > glycosylation > N-linked glycosylation > paucimannosidic N-glycan formation > beta-N-acetylhexosaminidase (HEXO) (5)
